si:cabz01090165.1
Organism: Danio rerio

Receptors in cell-cell communication lists:
si:cabz01090165.1: listed by ConnectomeDB2025; inferred from the human pair; PMID 18227064